Tetrahydrofolate biosynthesis in Rickettsia asembonensis

Class: Cofactor biosynthesis. Proteins placed by automatic annotation (unreviewed entries).

Sub-pathway: 7,8-dihydrofolate from 2-amino-4-hydroxy-6-hydroxymethyl-7,8-dihydropteridine diphosphate and 4-aminobenzoate
Step 2 of 2: tetrahydrofolate synthase (EC 6.3.2.17). Genes: SB78_01350 (A0A0C2M0B7)
  (6S)-5,6,7,8-tetrahydrofolyl-(gamma-L-Glu)(n) + L-glutamate + ATP = (6S)-5,6,7,8-tetrahydrofolyl-(gamma-L-Glu)(n+1) + ADP + phosphate + H(+) [RHEA:10580]
